# Cell cycle organisation > mitosis and meiosis > sister chromatid separation > cohesin loading > SCC2-SCC4 adherin complex > adherin (SCC4)

Organism: Eragrostis curvula
Source: MapMan bin assignment (PLAZA 5.0)

Genes assigned to this bin (2):
- EJB05_37155
- EJB05_37177

Identifier: 13.3.4.2.1.2
Parent bin: Cell cycle organisation > mitosis and meiosis > sister chromatid separation > cohesin loading > SCC2-SCC4 adherin complex
